1,6-anhydro-N-acetylmuramate degradation in Neisseria animalis

Class: Amino-sugar metabolism. Proteins placed by automatic annotation (unreviewed entries).

Member: anhydro-N-acetylmuramic acid kinase (EC 2.7.1.170). Genes: anmK (D0T90_05945, A0A5P3MR73)
  1,6-anhydro-N-acetyl-beta-muramate + ATP + H2O = N-acetyl-D-muramate 6-phosphate + ADP + H(+) [RHEA:24952]
